Organism: Candidatus Liberibacter solanacearum. Proteins placed by automatic annotation (unreviewed entries).

Member: tRNA (guanine(46)-N(7))-methyltransferase (EC 2.1.1.33). Genes: trmB (DJ66_1001, A0A094Z3E3)
  guanosine(46) in tRNA + S-adenosyl-L-methionine = N(7)-methylguanosine(46) in tRNA + S-adenosyl-L-homocysteine [RHEA:42708]

Pathway: N(7)-methylguanine-tRNA biosynthesis (trna modification) in Candidatus Liberibacter solanacearum.
